Organism: Homo sapiens
Evidence: text mining, prediction, high-throughput screens or automatic expansion of pathway diagrams; not curated as such by hand

Text-mined or predicted regulation:
1. Transcription factors without a cited paper, each regulates transcription of [this gene product]: BATF, BCL11A, BCL3, BCLAF1, ELK4, EP300, FOSL2, GATA3, GTF2B, GTF2F1, HDAC2, JUN, JUND, KAT2A, MAX, MEF2A, MEF2C, MXI1, MYC, NFKB1, NR3C1, PAX5, POU2F2, PPARGC1A, RXRA, SETDB1, SIN3A, SMARCA4, SMARCB1, SP1, SREBF1, TAF1, TAF7, TBP, TCF12, TFAP2A [ENCODE-proximal]; BRF2, CXXC4, ELK1, FOXK1, HBP1, SIX5, SMAD5, SOX9, SRF, ZNF207, ZNF318 [ReMap, DoRothEA confidence D]; CEBPA, FOS, FOXP1, HNF4A, STAT1 [PAZAR, DoRothEA confidence D]; EGR1, ETS1, FOXA1, GATA2, TAL1, TFAP2C [ENCODE-proximal, PAZAR, DoRothEA confidence D]; IRF2 [JASPAR, ReMap, DoRothEA confidence C]; SNAPC4 [ARACNe-GTEx, ReMap, DoRothEA confidence C]; TP53 [ARACNe-GTEx, PAZAR, DoRothEA confidence D]; ZBTB33 [ENCODE-proximal, ReMap, DoRothEA confidence D]

Target: WDR74
Identifier: Q6RFH5
Protein name: WD repeat-containing protein 74